Organism: Empedobacter falsenii. Proteins placed by automatic annotation (unreviewed entries).

Sub-pathway: 2-oxobutanoate from L-threonine
Step 1 of 1: threonine ammonia-lyase (EC 4.3.1.19). Genes: ilvA (FH779_16405, A0A7H9DWI8)
  L-threonine = 2-oxobutanoate + NH4(+) [RHEA:22108]

Sub-pathway: L-isoleucine from 2-oxobutanoate
Step 1 of 4: acetolactate synthase (EC 2.2.1.6). Genes: ilvB (FH779_16390, A0A7H9DWX4), ilvN (FH779_16395, A0A7H9DY33)
  2 pyruvate + H(+) = (2S)-2-acetolactate + CO2 [RHEA:25249]
Step 2 of 4: ketol-acid reductoisomerase (NADP(+)) (EC 1.1.1.86); ketol-acid reductoisomerase [NAD(P)(+)] (EC 1.1.1.383). Genes: ilvC (FH779_16400, A0A7H9DWJ1)
  (2R)-2,3-dihydroxy-3-methylbutanoate + NADP(+) = (2S)-2-acetolactate + NADPH + H(+) [RHEA:22068]
  (2R,3R)-2,3-dihydroxy-3-methylpentanoate + NADP(+) = (S)-2-ethyl-2-hydroxy-3-oxobutanoate + NADPH + H(+) [RHEA:13493]
Step 3 of 4: dihydroxy-acid dehydratase (EC 4.2.1.9). Genes: ilvD (FH779_16385, A0A7H9DWK2)
  (2R)-2,3-dihydroxy-3-methylbutanoate = 3-methyl-2-oxobutanoate + H2O [RHEA:24809]
  (2R,3R)-2,3-dihydroxy-3-methylpentanoate = (S)-3-methyl-2-oxopentanoate + H2O [RHEA:27694]
Step 4 of 4: branched-chain-amino-acid transaminase (EC 2.6.1.42). Genes: FH779_02555 (A0A7H9DPF1)
  L-leucine + 2-oxoglutarate = 4-methyl-2-oxopentanoate + L-glutamate [RHEA:18321]
  L-valine + 2-oxoglutarate = 3-methyl-2-oxobutanoate + L-glutamate [RHEA:24813]
  L-isoleucine + 2-oxoglutarate = (S)-3-methyl-2-oxopentanoate + L-glutamate [RHEA:24801]

Pathway: L-isoleucine biosynthesis (amino-acid biosynthesis) in Empedobacter falsenii.
